Organism: Mus musculus
Source: Rat Genome Database disease ontology annotations
Evidence codes: ISO sequence orthology

Genes annotated directly (1):
- Apoe (apolipoprotein E): ISO from CTD; ISO from OMIM; ISO from ClinVar PMID:10213549

Disease: Alzheimer's disease 2
An Alzheimer's disease that is characterized by an association of the apolipoprotein E E4 allele.
Identifier: DOID:0110035
Synonyms: AD2; Alzheimer's Disease Type 2; Alzheimer Disease 2; Alzheimer Disease 2, Late-Onset; Alzheimer Disease Associated With Apoe4; Alzheimer disease associated with APOE E4
Parent terms: is a autosomal dominant disease; is a Alzheimer's disease
